Organism: Flavobacterium rakeshii. Proteins placed by automatic annotation (unreviewed entries).

Member: D-alanine--D-alanine ligase (EC 6.3.2.4). Genes: ddl (GN157_07020, A0A6N8HDH3)
  2 D-alanine + ATP = D-alanyl-D-alanine + ADP + phosphate + H(+) [RHEA:11224]
Member: UDP-N-acetylmuramate dehydrogenase (EC 1.3.1.98). Genes: murB (GN157_07475, A0A6N8HEI5)
  UDP-N-acetyl-alpha-D-muramate + NADP(+) = UDP-N-acetyl-3-O-(1-carboxyvinyl)-alpha-D-glucosamine + NADPH + H(+) [RHEA:12248]
Member: glutamate racemase (EC 5.1.1.3). Genes: murI (GN157_15210, A0A6N8HH42)
  L-glutamate = D-glutamate [RHEA:12813]
Member: UDP-N-acetylmuramoyl-L-alanine--D-glutamate ligase (EC 6.3.2.9). Genes: murD (GN157_15740, A0A6N8HHE4)
  UDP-N-acetyl-alpha-D-muramoyl-L-alanine + D-glutamate + ATP = UDP-N-acetyl-alpha-D-muramoyl-L-alanyl-D-glutamate + ADP + phosphate + H(+) [RHEA:16429]
Member: UDP-N-acetylglucosamine 1-carboxyvinyltransferase (EC 2.5.1.7). Genes: murA (GN157_05740, A0A6N8HEB7)
  phosphoenolpyruvate + UDP-N-acetyl-alpha-D-glucosamine = UDP-N-acetyl-3-O-(1-carboxyvinyl)-alpha-D-glucosamine + phosphate [RHEA:18681]
Member: UDP-N-acetylmuramate--L-alanine ligase (EC 6.3.2.8). Genes: murC (GN157_15755, A0A6N8HHJ5)
  UDP-N-acetyl-alpha-D-muramate + L-alanine + ATP = UDP-N-acetyl-alpha-D-muramoyl-L-alanine + ADP + phosphate + H(+) [RHEA:23372]
Member: UDP-N-acetylmuramoyl-L-alanyl-D-glutamate--2,6-diaminopimelate ligase (EC 6.3.2.13). Genes: murE (GN157_15730, A0A6N8HHE3)
  UDP-N-acetyl-alpha-D-muramoyl-L-alanyl-D-glutamate + meso-2,6-diaminopimelate + ATP = UDP-N-acetyl-alpha-D-muramoyl-L-alanyl-gamma-D-glutamyl-meso-2,6-diaminopimelate + ADP + phosphate + H(+) [RHEA:23676]
Member: peptidoglycan glycosyltransferase (EC 2.4.99.28). Genes: mtgA (GN157_17015, A0A6N8HI36)
  [GlcNAc-(1->4)-Mur2Ac(oyl-L-Ala-gamma-D-Glu-L-Lys-D-Ala-D-Ala)](n)-di-trans,octa-cis-undecaprenyl diphosphate + beta-D-GlcNAc-(1->4)-Mur2Ac(oyl-L-Ala-gamma-D-Glu-L-Lys-D-Ala-D-Ala)-di-trans,octa-cis-undecaprenyl diphosphate = [GlcNAc-(1->4)-Mur2Ac(oyl-L-Ala-gamma-D-Glu-L-Lys-D-Ala-D-Ala)](n+1)-di-trans,octa-cis-undecaprenyl diphosphate + di-trans,octa-cis-undecaprenyl diphosphate + H(+) [RHEA:23708]
Member: UDP-N-acetylmuramoyl-tripeptide--D-alanyl-D-alanine ligase (EC 6.3.2.10). Genes: murF (GN157_08505, A0A6N8HEL3)
  D-alanyl-D-alanine + UDP-N-acetyl-alpha-D-muramoyl-L-alanyl-gamma-D-glutamyl-meso-2,6-diaminopimelate + ATP = UDP-N-acetyl-alpha-D-muramoyl-L-alanyl-gamma-D-glutamyl-meso-2,6-diaminopimeloyl-D-alanyl-D-alanine + ADP + phosphate + H(+) [RHEA:28374]
Member: phospho-N-acetylmuramoyl-pentapeptide-transferase (EC 2.7.8.13). Genes: mraY (GN157_15735, A0A6N8HHN1)
  UDP-N-acetyl-alpha-D-muramoyl-L-alanyl-gamma-D-glutamyl-meso-2,6-diaminopimeloyl-D-alanyl-D-alanine + di-trans,octa-cis-undecaprenyl phosphate = di-trans,octa-cis-undecaprenyl diphospho-N-acetyl-alpha-D-muramoyl-L-alanyl-D-glutamyl-meso-2,6-diaminopimeloyl-D-alanyl-D-alanine + UMP [RHEA:28386]
Member: undecaprenyldiphospho-muramoylpentapeptide beta-N-acetylglucosaminyltransferase (EC 2.4.1.227). Genes: murG (GN157_15750, A0A6N8HHE0)
  di-trans,octa-cis-undecaprenyl diphospho-N-acetyl-alpha-D-muramoyl-L-alanyl-D-glutamyl-meso-2,6-diaminopimeloyl-D-alanyl-D-alanine + UDP-N-acetyl-alpha-D-glucosamine = di-trans,octa-cis-undecaprenyl diphospho-[N-acetyl-alpha-D-glucosaminyl-(1->4)]-N-acetyl-alpha-D-muramoyl-L-alanyl-D-glutamyl-meso-2,6-diaminopimeloyl-D-alanyl-D-alanine + UDP + H(+) [RHEA:31227]
Other members. Genes: GN157_07620 (A0A6N8HDN8), GN157_15010 (A0A6N8HH03), GN157_15550 (A0A6N8HHF5)

Pathway: peptidoglycan biosynthesis (cell wall biogenesis) in Flavobacterium rakeshii.
